L-serine biosynthesis in Bradyrhizobium frederickii

Class: Amino-acid biosynthesis. Proteins placed by automatic annotation (unreviewed entries).

Sub-pathway: L-serine from 3-phospho-D-glycerate
Step 1 of 3: phosphoglycerate dehydrogenase (EC 1.1.1.95); 2-oxoglutarate reductase (EC 1.1.1.399). Genes: E4K66_22970 (A0A4Y9L2F8), serA (E4K66_09970, A0A4Y9LDU0)
  (2R)-3-phosphoglycerate + NAD(+) = 3-phosphooxypyruvate + NADH + H(+) [RHEA:12641]
  (R)-2-hydroxyglutarate + NAD(+) = 2-oxoglutarate + NADH + H(+) [RHEA:49612]
Step 2 of 3: phosphoserine transaminase (EC 2.6.1.52). Genes: E4K66_22965 (A0A4Y9L238)
  O-phospho-L-serine + 2-oxoglutarate = 3-phosphooxypyruvate + L-glutamate [RHEA:14329]
Step 3 of 3: phosphoserine phosphatase (EC 3.1.3.3). Genes: serB (E4K66_07255, A0A4Y9LFX3)
  O-phospho-D-serine + H2O = D-serine + phosphate [RHEA:24873]
  O-phospho-L-serine + H2O = L-serine + phosphate [RHEA:21208]
